Organism: Homo sapiens

Components:
1. TARS2 (Threonine--tRNA ligase, mitochondrial, UniProt Q9BW92)
2. HDHD5 (Haloacid dehalogenase-like hydrolase domain-containing 5, UniProt Q9BXW7)

hu.MAP: huMAP3_08208.1
Evidence: machine learning method evidence used in automatic assertion (ECO:0008004)

Complex: Predicted complex HDHD5-TARS2
Complex Portal accession: CPX-15108